MapMan bin: Cell cycle organisation > mitosis and meiosis > meiotic recombination > meiotic crossover > FIGL1-FLIP meiotic crossover regulator complex > ATPase component FIGL1
Species: Magnolia biondii
Database: MapMan bin assignment (PLAZA 5.0)
Identifier: 13.3.5.5.5.1
Parent bin: Cell cycle organisation > mitosis and meiosis > meiotic recombination > meiotic crossover > FIGL1-FLIP meiotic crossover regulator complex

Genes assigned to this bin (1):
- MBI07_g34625_MAGBIO
